Methionine biosynthesis in Devriesea agamarum IMP2

Genome GCF_900070355.1 (Actinomycetota); 5 of 10 orthologous groups present.

- ThrA, Homoserine dehydrogenase (COG0460; EC 1.1.1.3): BN1724_RS03620 (WP_084252724.1, 452 aa)
  (1) L-homoserine + NAD(+) = L-aspartate 4-semialdehyde + NADH + H(+). (2) L-homoserine + NADP(+) = L-aspartate 4-semialdehyde + NADPH + H(+)
- MET2, Homoserine O-acetyltransferase (COG2021; EC 2.3.1.31): BN1724_RS01205 (WP_058235655.1, 400 aa)
  L-homoserine + acetyl-CoA = O-acetyl-L-homoserine + CoA
- MET17, O-acetylhomoserine sulfhydrylase (COG2873; EC 2.5.1.49): BN1724_RS03045 (WP_058234188.1, 424 aa)
  O-acetyl-L-homoserine + methanethiol = L-methionine + acetate + H(+)
- MetE, Methionine synthase II (cobalamin-independent) (COG0620; EC 2.1.1.14): BN1724_RS09770 (WP_058235205.1, 797 aa)
  5-methyltetrahydropteroyltri-L-glutamate + L-homocysteine = tetrahydropteroyltri-L-glutamate + L-methionine
- MetK, S-adenosylmethionine synthetase (COG0192; EC 2.5.1.6): BN1724_RS01465 (WP_058233930.1, 405 aa)
  L-methionine + ATP + H2O = S-adenosyl-L-methionine + phosphate + diphosphate
Not found in this genome: MetA (COG1897), MetC (COG0626), MetH1 (COG0646), MetH2 (COG1410), MetK2 (COG1812)
